Serotonin biosynthesis in Ursus maritimus

Class: Aromatic compound metabolism. Proteins placed by automatic annotation (unreviewed entries).

Sub-pathway: serotonin from L-tryptophan
Step 1 of 2: tryptophan 5-monooxygenase (EC 1.14.16.4). Genes: TPH2 (A0A384BK82), TPH1 (A0A384DK33)
  (6R)-L-erythro-5,6,7,8-tetrahydrobiopterin + L-tryptophan + O2 = 5-hydroxy-L-tryptophan + (4aS,6R)-4a-hydroxy-L-erythro-5,6,7,8-tetrahydrobiopterin [RHEA:16709]
